Purine metabolism - Vreelandella venusta MA-ZP17-13
KEGG pathway hvn00230
Organism: Vreelandella venusta MA-ZP17-13 (Prokaryotes > Bacteria > other Gammaproteobacteria > Vreelandella)
Derived from the reference map by orthology, which does not show that the pathway is active here.
Class: Metabolism > Nucleotide metabolism

De novo purine biosynthesis, PRPP + glutamine => IMP (module M00048, complete in this genome)
1. 5-Phospho-alpha-D-ribose 1-diphosphate + L-Glutamine => 5-Phosphoribosylamine. 5-Phosphoribosylamine + Diphosphate + L-Glutamate <=> L-Glutamine + 5-Phospho-alpha-D-ribose 1-diphosphate + H2O (R01072, EC 2.4.2.14). Catalysed by amidophosphoribosyltransferase: EI420_08425.
2. 5-Phosphoribosylamine => 5'-Phosphoribosylglycinamide. ATP + 5-Phosphoribosylamine + Glycine <=> ADP + Orthophosphate + 5'-Phosphoribosylglycinamide (R04144, EC 6.3.4.13). Catalysed by phosphoribosylamine---glycine ligase: purD (EI420_14085).
3. 5'-Phosphoribosylglycinamide => 5'-Phosphoribosyl-N-formylglycinamide. 10-Formyltetrahydrofolate + 5'-Phosphoribosylglycinamide <=> Tetrahydrofolate + 5'-Phosphoribosyl-N-formylglycinamide (R04325, EC 2.1.2.2). Catalysed by phosphoribosylglycinamide formyltransferase 1: EI420_08490.
4. 5'-Phosphoribosyl-N-formylglycinamide => 2-(Formamido)-N1-(5'-phosphoribosyl)acetamidine. ATP + 5'-Phosphoribosyl-N-formylglycinamide + L-Glutamine + H2O <=> ADP + Orthophosphate + 2-(Formamido)-N1-(5'-phosphoribosyl)acetamidine + L-Glutamate (R04463, EC 6.3.5.3). Catalysed by phosphoribosylformylglycinamidine synthase: EI420_16575.
5. 2-(Formamido)-N1-(5'-phosphoribosyl)acetamidine => Aminoimidazole ribotide. ATP + 2-(Formamido)-N1-(5'-phosphoribosyl)acetamidine <=> ADP + Orthophosphate + Aminoimidazole ribotide (R04208, EC 6.3.3.1). Catalysed by phosphoribosylformylglycinamidine cyclo-ligase: EI420_08495.
6. Aminoimidazole ribotide => 5-Carboxyamino-1-(5-phospho-D-ribosyl)imidazole. ATP + Aminoimidazole ribotide + HCO3- <=> ADP + Orthophosphate + 5-Carboxyamino-1-(5-phospho-D-ribosyl)imidazole (R07404, EC 6.3.4.18). Catalysed by 5-(carboxyamino)imidazole ribonucleotide synthase: EI420_14380.
7. 5-Carboxyamino-1-(5-phospho-D-ribosyl)imidazole <=> 1-(5-Phospho-D-ribosyl)-5-amino-4-imidazolecarboxylate (R07405, EC 5.4.99.18). Catalysed by 5-(carboxyamino)imidazole ribonucleotide mutase: purE (EI420_14385).
8. 1-(5-Phospho-D-ribosyl)-5-amino-4-imidazolecarboxylate <=> 1-(5'-Phosphoribosyl)-5-amino-4-(N-succinocarboxamide)-imidazole. ATP + 1-(5-Phospho-D-ribosyl)-5-amino-4-imidazolecarboxylate + L-Aspartate <=> ADP + Orthophosphate + 1-(5'-Phosphoribosyl)-5-amino-4-(N-succinocarboxamide)-imidazole (R04591, EC 6.3.2.6). Catalysed by phosphoribosylaminoimidazole-succinocarboxamide synthase: EI420_16460.
9. 1-(5'-Phosphoribosyl)-5-amino-4-(N-succinocarboxamide)-imidazole <=> 1-(5'-Phosphoribosyl)-5-amino-4-imidazolecarboxamide. 1-(5'-Phosphoribosyl)-5-amino-4-(N-succinocarboxamide)-imidazole <=> Fumarate + 1-(5'-Phosphoribosyl)-5-amino-4-imidazolecarboxamide (R04559, EC 4.3.2.2). Catalysed by adenylosuccinate lyase: EI420_05730.
10. 1-(5'-Phosphoribosyl)-5-amino-4-imidazolecarboxamide => 1-(5'-Phosphoribosyl)-5-formamido-4-imidazolecarboxamide. 10-Formyltetrahydrofolate + 1-(5'-Phosphoribosyl)-5-amino-4-imidazolecarboxamide <=> Tetrahydrofolate + 1-(5'-Phosphoribosyl)-5-formamido-4-imidazolecarboxamide (R04560, EC 2.1.2.3). Catalysed by phosphoribosylaminoimidazolecarboxamide formyltransferase / IMP cyclohydrolase: purH (EI420_10300).
11. 1-(5'-Phosphoribosyl)-5-formamido-4-imidazolecarboxamide <=> IMP. IMP + H2O <=> 1-(5'-Phosphoribosyl)-5-formamido-4-imidazolecarboxamide (R01127, EC 3.5.4.10). Catalysed by phosphoribosylaminoimidazolecarboxamide formyltransferase / IMP cyclohydrolase: purH.

Adenine ribonucleotide degradation, AMP => Urate (module M00958, complete in this genome)
1. AMP => IMP. Reaction R00181. No gene is listed for this step.
2. IMP => Inosine. IMP + H2O <=> Inosine + Orthophosphate (R01126, EC 3.1.3.5, 3.1.3.-). Catalysed by 5'/3'-nucleotidase: surE (EI420_15645); GMP/IMP 5'-nucleotidase: EI420_13705.
3. From the substrate of step 1: AMP => Adenosine. AMP + H2O <=> Adenosine + Orthophosphate (R00183, EC 3.1.3.5). Catalysed by 5'/3'-nucleotidase: surE.
4. Adenosine => Inosine. Adenosine + H2O <=> Inosine + Ammonia (R01560, EC 3.5.4.4). Catalysed by purine-nucleoside/S-methyl-5'-thioadenosine phosphorylase / adenosine deaminase: pgeF (EI420_17095).
5. Inosine <=> Hypoxanthine. Inosine + Orthophosphate <=> Hypoxanthine + alpha-D-Ribose 1-phosphate (R01863, EC 2.4.2.1). Catalysed by purine-nucleoside phosphorylase: deoD (EI420_04535); purine-nucleoside/S-methyl-5'-thioadenosine phosphorylase / adenosine deaminase: pgeF.
6. Hypoxanthine => Xanthine. Hypoxanthine + NAD+ + H2O <=> Xanthine + NADH + H+ (R01768, EC 1.17.1.4). Catalysed by xanthine dehydrogenase small subunit: xdhA (EI420_01580), xdhA (EI420_08815); xanthine dehydrogenase large subunit: xdhB (EI420_01575), xdhB (EI420_08810).
7. Xanthine => Urate. Xanthine + NAD+ + H2O <=> Urate + NADH + H+ (R02103, EC 1.17.1.4). Catalysed by xanthine dehydrogenase small subunit: xdhA; xanthine dehydrogenase large subunit: xdhB.

Guanine ribonucleotide biosynthesis, IMP => GDP,GTP (module M00050, complete in this genome)
1. IMP => Xanthosine 5'-phosphate. IMP + NAD+ + H2O <=> Xanthosine 5'-phosphate + NADH + H+ (R01130, EC 1.1.1.205). Catalysed by IMP dehydrogenase: guaB (EI420_03755).
2. Xanthosine 5'-phosphate => GMP. ATP + Xanthosine 5'-phosphate + Ammonia <=> AMP + Diphosphate + GMP (R01230, EC 6.3.5.2). Catalysed by GMP synthase (glutamine-hydrolysing): EI420_03760, EI420_04465. Alternatively: ATP + Xanthosine 5'-phosphate + L-Glutamine + H2O <=> AMP + Diphosphate + GMP + L-Glutamate (R01231, EC 6.3.5.2). Catalysed by GMP synthase (glutamine-hydrolysing): EI420_03760, EI420_04465.
3. GMP <=> GDP. ATP + GMP <=> ADP + GDP (R00332, EC 2.7.4.8). Catalysed by guanylate kinase: EI420_20045.
4. GDP <=> GTP. ATP + GDP <=> ADP + GTP (R00330, EC 2.7.4.6). Catalysed by nucleoside-diphosphate kinase: EI420_03040.

Adenine ribonucleotide biosynthesis, IMP => ADP,ATP (module M00049, complete in this genome)
1. IMP => N6-(1,2-Dicarboxyethyl)-AMP. GTP + IMP + L-Aspartate <=> GDP + Orthophosphate + N6-(1,2-Dicarboxyethyl)-AMP (R01135, EC 6.3.4.4). Catalysed by adenylosuccinate synthase: EI420_12300.
2. N6-(1,2-Dicarboxyethyl)-AMP => AMP. N6-(1,2-Dicarboxyethyl)-AMP <=> Fumarate + AMP (R01083, EC 4.3.2.2). Catalysed by adenylosuccinate lyase: EI420_05730.
3. AMP <=> ADP. ATP + AMP <=> 2 ADP (R00127, EC 2.7.4.3). Catalysed by adenylate kinase: EI420_16350.
4. ADP <=> ATP. ATP + NDP <=> ADP + Nucleoside triphosphate (R00331, EC 2.7.4.6). Catalysed by nucleoside-diphosphate kinase: EI420_03040.

Deoxyribonucleotide biosynthesis, ADP/GDP/CDP/UDP => dATP/dGTP/dCTP/dUTP (module M00053, complete in this genome)
1. ADP => dADP. dADP + Thioredoxin disulfide + H2O <=> Thioredoxin + ADP (R02017, EC 1.17.4.1). Catalysed by ribonucleoside-diphosphate reductase alpha chain: EI420_00660, nrdE (EI420_11705); ribonucleoside-diphosphate reductase beta chain: nrdF (EI420_11700).
2. dADP <=> dATP. ATP + dADP <=> ADP + dATP (R01137, EC 2.7.4.6). Catalysed by nucleoside-diphosphate kinase: EI420_03040.
3. New starting compound: GDP => dGDP. dGDP + Thioredoxin disulfide + H2O <=> GDP + Thioredoxin (R02019, EC 1.17.4.1). Catalysed by ribonucleoside-diphosphate reductase alpha chain: EI420_00660, nrdE; ribonucleoside-diphosphate reductase beta chain: nrdF.
4. dGDP <=> dGTP. ATP + dGDP <=> ADP + dGTP (R01857, EC 2.7.4.6). Catalysed by nucleoside-diphosphate kinase: EI420_03040.
5. New starting compound: CDP => dCDP. dCDP + Thioredoxin disulfide + H2O <=> Thioredoxin + CDP (R02024, EC 1.17.4.1). Catalysed by ribonucleoside-diphosphate reductase alpha chain: EI420_00660, nrdE; ribonucleoside-diphosphate reductase beta chain: nrdF.
6. dCDP => dCTP. ATP + dCDP <=> ADP + dCTP (R02326, EC 2.7.4.6). Catalysed by nucleoside-diphosphate kinase: EI420_03040.
7. New starting compound: UDP => dUDP. dUDP + Thioredoxin disulfide + H2O <=> Thioredoxin + UDP (R02018, EC 1.17.4.1). Catalysed by ribonucleoside-diphosphate reductase alpha chain: EI420_00660, nrdE; ribonucleoside-diphosphate reductase beta chain: nrdF.
8. dUDP => dUTP. ATP + dUDP <=> ADP + dUTP (R02331, EC 2.7.4.6). Catalysed by nucleoside-diphosphate kinase: EI420_03040.

Guanine ribonucleotide degradation, GMP => Urate (module M00959, complete in this genome)
1. GMP => Guanosine. GMP + H2O <=> Guanosine + Orthophosphate (R01227, EC 3.1.3.5, 3.1.3.-). Catalysed by 5'/3'-nucleotidase: surE; GMP/IMP 5'-nucleotidase: EI420_13705.
2. Guanosine <=> Guanine. Guanosine + Orthophosphate <=> Guanine + alpha-D-Ribose 1-phosphate (R02147, EC 2.4.2.1). Catalysed by purine-nucleoside phosphorylase: deoD; purine-nucleoside/S-methyl-5'-thioadenosine phosphorylase / adenosine deaminase: pgeF.
3. Guanine => Xanthine. Guanine + H2O <=> Xanthine + Ammonia (R01676, EC 3.5.4.3). Catalysed by guanine deaminase: guaD (EI420_01570), guaD (EI420_08800).
4. Xanthine => Urate. Reaction R02103 (xdhA, xdhB), as in step 7 of module M00958.

Purine degradation, xanthine => urea (module M00546, partly present)
1. Xanthine => Urate. Reaction R02103 (xdhA, xdhB), as in step 7 of module M00958.
2. Urate => 5-Hydroxyisourate. Urate + NADH + H+ + Oxygen <=> 5-Hydroxyisourate + NAD+ + H2O (R09514, EC 1.14.13.113). Catalysed by FAD-dependent urate hydroxylase: EI420_08320; FAD-dependent urate hydroxylase: EI420_15180.
3. 5-Hydroxyisourate => 5-Hydroxy-2-oxo-4-ureido-2,5-dihydro-1H-imidazole-5-carboxylate. 5-Hydroxyisourate + H2O <=> 5-Hydroxy-2-oxo-4-ureido-2,5-dihydro-1H-imidazole-5-carboxylate (R06601, EC 3.5.2.17). Catalysed by 5-hydroxyisourate hydrolase: uraH (EI420_07125), uraH (EI420_16145).
4. 5-Hydroxy-2-oxo-4-ureido-2,5-dihydro-1H-imidazole-5-carboxylate => (S)-Allantoin. 5-Hydroxy-2-oxo-4-ureido-2,5-dihydro-1H-imidazole-5-carboxylate <=> (S)-Allantoin + CO2 (R06604, EC 4.1.1.97). Catalysed by 2-oxo-4-hydroxy-4-carboxy-5-ureidoimidazoline decarboxylase: uraD (EI420_07175), uraD (EI420_16150).
5. (S)-Allantoin <=> Allantoate. (S)-Allantoin + H2O <=> Allantoate (R02425, EC 3.5.2.5). Catalysed by allantoinase: puuE (EI420_16115).
6. Allantoate <=> Urea. Reaction R02422. No gene is listed for this step.

Further reactions
  D-Ribose 5-phosphate => 5-Phospho-alpha-D-ribose 1-diphosphate. ATP + D-Ribose 5-phosphate <=> AMP + 5-Phospho-alpha-D-ribose 1-diphosphate (R01049, EC 2.7.6.1). Catalysed by ribose-phosphate pyrophosphokinase: EI420_06210.
  1-(5'-Phosphoribosyl)-5-amino-4-imidazolecarboxamide <=> 5-Amino-4-imidazolecarboxyamide. 1-(5'-Phosphoribosyl)-5-amino-4-imidazolecarboxamide + Diphosphate <=> 5-Amino-4-imidazolecarboxyamide + 5-Phospho-alpha-D-ribose 1-diphosphate (R04378, EC 2.4.2.7). Catalysed by adenine phosphoribosyltransferase: EI420_08570.
  AMP => Adenine. AMP + H2O <=> Adenine + D-Ribose 5-phosphate (R00182, EC 3.2.2.4). Catalysed by pyrimidine/purine-5'-nucleotide nucleosidase: EI420_10010.
  Adenine => Hypoxanthine. Adenine + H2O <=> Hypoxanthine + Ammonia (R01244, EC 3.5.4.2). Catalysed by adenine deaminase: EI420_08770.
  Hypoxanthine => IMP. IMP + Diphosphate <=> Hypoxanthine + 5-Phospho-alpha-D-ribose 1-diphosphate (R01132, EC 2.4.2.8). Catalysed by hypoxanthine phosphoribosyltransferase: EI420_08645.
  Adenine <=> Deoxyadenosine. Deoxyadenosine + Orthophosphate <=> Adenine + 2-Deoxy-D-ribose 1-phosphate (R02557, EC 2.4.2.1). Catalysed by purine-nucleoside phosphorylase: deoD.
  dAMP <=> dADP. ATP + dAMP <=> ADP + dADP (R01547, EC 2.7.4.3). Catalysed by adenylate kinase: EI420_16350.
  dAMP <=> Deoxyadenosine. dAMP + H2O <=> Deoxyadenosine + Orthophosphate (R02088, EC 3.1.3.5). Catalysed by 5'/3'-nucleotidase: surE.
  Deoxyinosine <=> Hypoxanthine. Deoxyinosine + Orthophosphate <=> Hypoxanthine + 2-Deoxy-D-ribose 1-phosphate (R02748, EC 2.4.2.1). Catalysed by purine-nucleoside phosphorylase: deoD.
  AMP <=> Adenine. AMP + Diphosphate <=> Adenine + 5-Phospho-alpha-D-ribose 1-diphosphate (R00190, EC 2.4.2.7). Catalysed by adenine phosphoribosyltransferase: EI420_08570.
  Adenosine <=> Adenine. Adenosine + Orthophosphate <=> Adenine + alpha-D-Ribose 1-phosphate (R01561, EC 2.4.2.1). Catalysed by purine-nucleoside phosphorylase: deoD; purine-nucleoside/S-methyl-5'-thioadenosine phosphorylase / adenosine deaminase: pgeF.
  Xanthine => Xanthosine 5'-phosphate. Xanthosine 5'-phosphate + Diphosphate <=> Xanthine + 5-Phospho-alpha-D-ribose 1-diphosphate (R02142, EC 2.4.2.22, 2.4.2.8). Catalysed by hypoxanthine phosphoribosyltransferase: EI420_08645; xanthine phosphoribosyltransferase: EI420_08575.
  Xanthosine 5'-phosphate => Xanthosine. Xanthosine 5'-phosphate + H2O <=> Xanthosine + Orthophosphate (R02719, EC 3.1.3.5). Catalysed by 5'/3'-nucleotidase: surE.
  Xanthosine <=> Xanthine. Xanthosine + Orthophosphate <=> Xanthine + alpha-D-Ribose 1-phosphate (R02297, EC 2.4.2.1). Catalysed by purine-nucleoside phosphorylase: deoD.
  (S)-Allantoin <=> (R)(-)-Allantoin (R03925, EC 5.1.99.3). Catalysed by allantoin racemase: EI420_16120.
  Allantoate => (S)-Ureidoglycine. Allantoate + H2O <=> (S)-Ureidoglycine + Ammonia + CO2 (R02423, EC 3.5.3.9). Catalysed by allantoate deiminase: EI420_07810.
  (S)-Ureidoglycine => (S)-Ureidoglycolate. (S)-Ureidoglycine + H2O <=> (S)-Ureidoglycolate + Ammonia (R05554, EC 3.5.3.26). Catalysed by (S)-ureidoglycine aminohydrolase: EI420_16110.
  (S)-Ureidoglycolate <=> Urea + Glyoxylate. (S)-Ureidoglycolate <=> Glyoxylate + Urea (R00776, EC 4.3.2.3). Catalysed by ureidoglycolate lyase: EI420_16105.
  Urea => HCO3- + Ammonia. Urea + 2 H2O <=> HCO3- + 2 Ammonia (R13420, EC 3.5.1.5). Catalysed by urease subunit alpha: ureC (EI420_19135); urease subunit beta: EI420_19140; urease subunit gamma: EI420_19145.
  Carbamoyl phosphate => HCO3- + Ammonia. ATP + Ammonia + HCO3- <=> ADP + Carbamoyl phosphate + H2O (R00150, EC 2.7.2.2). Catalysed by carbamate kinase: arcC (EI420_12825).
  P1,P4-Bis(5'-adenosyl)tetraphosphate => ADP. P1,P4-Bis(5'-adenosyl)tetraphosphate + H2O <=> 2 ADP (R00125, EC 3.6.1.41). Catalysed by bis(5'-nucleosyl)-tetraphosphatase (symmetrical): EI420_15565.
  ATP => AMP. ATP + H2O <=> AMP + Diphosphate (R00087, EC 3.6.1.9). Catalysed by nucleoside triphosphate diphosphatase: EI420_11555.
  3',5'-Cyclic AMP => AMP. 3',5'-Cyclic AMP + H2O <=> AMP (R00191, EC 3.1.4.53). Catalysed by 3',5'-cyclic-AMP phosphodiesterase: EI420_12520.
  Guanine => GMP. GMP + Diphosphate <=> Guanine + 5-Phospho-alpha-D-ribose 1-diphosphate (R01229, EC 2.4.2.22, 2.4.2.8). Catalysed by hypoxanthine phosphoribosyltransferase: EI420_08645; xanthine phosphoribosyltransferase: EI420_08575.
  dGTP => dGMP. dGTP + H2O <=> dGMP + Diphosphate (R01855, EC 3.6.1.-). Catalysed by XTP/dITP diphosphohydrolase: rdgB (EI420_20340).
  dGMP <=> Deoxyguanosine. dGMP + H2O <=> Deoxyguanosine + Orthophosphate (R01968, EC 3.1.3.5). Catalysed by 5'/3'-nucleotidase: surE.
  dGMP <=> dGDP. ATP + dGMP <=> ADP + dGDP (R02090, EC 2.7.4.8). Catalysed by guanylate kinase: EI420_20045.
  N6-Succino-2-amino-2'-deoxyadenylate => dZMP. N6-Succino-2-amino-2'-deoxyadenylate <=> dZMP + Fumarate (R12851, EC 4.3.2.2). Catalysed by adenylosuccinate lyase: EI420_05730.
  dZMP => dZDP. dZMP + ATP <=> dZDP + ADP (R12852, EC 2.7.4.8). Catalysed by guanylate kinase: EI420_20045.
  dZDP => dZTP. dZDP + ATP <=> dZTP + ADP (R12853, EC 2.7.4.6). Catalysed by nucleoside-diphosphate kinase: EI420_03040.
  Deoxyguanosine <=> Guanine. Deoxyguanosine + Orthophosphate <=> Guanine + 2-Deoxy-D-ribose 1-phosphate (R01969, EC 2.4.2.1). Catalysed by purine-nucleoside phosphorylase: deoD.
  dGTP => Deoxyguanosine. dGTP + H2O <=> Deoxyguanosine + Triphosphate (R01856, EC 3.1.5.1). Catalysed by dGTPase: EI420_00210.
  GTP => GMP. GTP + H2O <=> GMP + Diphosphate (R00426, EC 3.6.1.9). Catalysed by nucleoside triphosphate diphosphatase: EI420_11555.
  GTP => Guanosine 3'-diphosphate 5'-triphosphate. ATP + GTP <=> AMP + Guanosine 3'-diphosphate 5'-triphosphate (R00429, EC 2.7.6.5). Catalysed by GTP pyrophosphokinase: EI420_11560; GTP diphosphokinase / guanosine-3',5'-bis(diphosphate) 3'-diphosphatase: EI420_20035.
  Guanosine 3'-diphosphate 5'-triphosphate <=> Guanosine 3',5'-bis(diphosphate). Guanosine 3'-diphosphate 5'-triphosphate + H2O <=> Guanosine 3',5'-bis(diphosphate) + Orthophosphate (R03409, EC 3.6.1.11, 3.6.1.40). Catalysed by exopolyphosphatase / guanosine-5'-triphosphate,3'-diphosphate pyrophosphatase: ppx (EI420_02620).
  Guanosine 3',5'-bis(diphosphate) <=> GDP. Guanosine 3',5'-bis(diphosphate) + H2O <=> GDP + Diphosphate (R00336, EC 3.1.7.2). Catalysed by GTP diphosphokinase / guanosine-3',5'-bis(diphosphate) 3'-diphosphatase: EI420_20035.
  IDP <=> ITP. ATP + IDP <=> ADP + ITP (R00722, EC 2.7.4.6). Catalysed by nucleoside-diphosphate kinase: EI420_03040.
  ITP => IMP. ITP + H2O <=> IMP + Diphosphate (R00720, EC 3.6.1.66). Catalysed by XTP/dITP diphosphohydrolase: rdgB; nucleoside triphosphate diphosphatase: EI420_11555.
  ADP-ribose => D-Ribose 5-phosphate. ADP-ribose + H2O <=> AMP + D-Ribose 5-phosphate (R01054, EC 3.6.1.13, 3.6.1.-). Catalysed by ADP-ribose diphosphatase: EI420_12530; ADP compounds hydrolase: nudE (EI420_13710).
  alpha-D-Ribose 1-phosphate <=> D-Ribose 5-phosphate (R01057, EC 5.4.2.2, 5.4.2.7). Catalysed by phosphoglucomutase: EI420_13380; phosphopentomutase: EI420_04540; phosphomannomutase / phosphoglucomutase: EI420_02435.
  XTP => Xanthosine 5'-phosphate. XTP + H2O <=> Xanthosine 5'-phosphate + Diphosphate (R02720, EC 3.6.1.66). Catalysed by XTP/dITP diphosphohydrolase: rdgB.
  dIDP <=> dITP. ATP + dIDP <=> ADP + dITP (R03530, EC 2.7.4.6). Catalysed by nucleoside-diphosphate kinase: EI420_03040.
  dITP => 2'-Deoxyinosine 5'-phosphate. dITP + H2O <=> 2'-Deoxyinosine 5'-phosphate + Diphosphate (R03531, EC 3.6.1.66). Catalysed by XTP/dITP diphosphohydrolase: rdgB.
  3'-AMP => Adenosine. 3'-AMP + H2O <=> Adenosine + Orthophosphate (R01562, EC 3.1.3.6). Catalysed by 5'/3'-nucleotidase: surE.
  Guanosine 3'-phosphate => Guanosine. Guanosine 3'-phosphate + H2O <=> Guanosine + Orthophosphate (R02148, EC 3.1.3.6). Catalysed by 5'/3'-nucleotidase: surE.
  Sulfate => Adenylyl sulfate. ATP + Sulfate <=> Diphosphate + Adenylyl sulfate (R00529, EC 2.7.7.4). Catalysed by bifunctional enzyme CysN/CysC: cysN (EI420_13425); sulfate adenylyltransferase subunit 1: cysN (EI420_12510); sulfate adenylyltransferase subunit 2: cysD (EI420_12515), cysD (EI420_13430).
  Adenylyl sulfate => 3'-Phosphoadenylyl sulfate. ATP + Adenylyl sulfate <=> ADP + 3'-Phosphoadenylyl sulfate (R00509, EC 2.7.1.25). Catalysed by bifunctional enzyme CysN/CysC: cysN.

Modules complete in this genome
  De novo purine biosynthesis, PRPP + glutamine => IMP (M00048)
  Adenine ribonucleotide biosynthesis, IMP => ADP,ATP (M00049)
  Guanine ribonucleotide biosynthesis, IMP => GDP,GTP (M00050)
  Deoxyribonucleotide biosynthesis, ADP/GDP/CDP/UDP => dATP/dGTP/dCTP/dUTP (M00053)
  PRPP biosynthesis, ribose-5P => PRPP (M00005)
  Guanine ribonucleotide degradation, GMP => Urate (M00959)
  Adenine ribonucleotide degradation, AMP => Urate (M00958)
